Ethanolamine degradation in Rhodococcus gordoniae

Class: Amine and polyamine degradation. Proteins placed by automatic annotation (unreviewed entries).

Member: ethanolamine ammonia-lyase (EC 4.3.1.7). Genes: eutB (NCTC13296_02633, A0A379M0E3), eutC (NCTC13296_02632, A0A379M0E6)
  ethanolamine = acetaldehyde + NH4(+) [RHEA:15313]
